GMP biosynthesis in Pseudosporangium ferrugineum

Class: Purine metabolism. Proteins placed by automatic annotation (unreviewed entries).

Sub-pathway: GMP from XMP (L-Gln route)
Step 1 of 1: GMP synthase (glutamine-hydrolyzing) (EC 6.3.5.2). Genes: guaA (CLV70_13712, A0A2T0RDM8)
  XMP + L-glutamine + ATP + H2O = GMP + L-glutamate + AMP + diphosphate + 2 H(+) [RHEA:11680]
